Organism: Actinidia chinensis
Source: MapMan bin assignment (PLAZA 5.0)

Genes assigned to this bin (2):
- Actinidia16009
- Actinidia14645

MapMan bin: Solute transport > carrier-mediated transport > APC superfamily > SulP family > molybdate transporter (MOT)
Identifier: 24.2.3.1.2
Parent bin: Solute transport > carrier-mediated transport > APC superfamily > SulP family
